MapMan bin: RNA processing > RNA modification > RNA 5'-end processing > RNA 5'-end capping > mRNA cap methyltransferase
Species: Oryza sativa Japonica Group
Database: MapMan bin assignment (MapMan store resource 541)
Identifier: 16.2.1.1.2
Parent bin: RNA processing > RNA modification > RNA 5'-end processing > RNA 5'-end capping

Genes assigned to this bin (2):
- LOC4330921 (mRNA cap guanine-N7 methyltransferase 2-like)
- LOC4344818 (mRNA cap guanine-N7 methyltransferase 1-like)
